HINFP: predicted functional interactions
Reactome functional interaction network. Organism: Homo sapiens.

- HINFP has a predicted functional interaction (classifier score) with ASF1A (0.88), CHD8 (0.89), ELP4 (0.89), MBD1 (0.89), MBD2 (0.89), MZF1 (0.91), NPAT (0.94), PRDM16 (0.89), SALL4 (0.89), SATB2 (0.89), SREBF2 (0.91), THAP7 (0.94), TLE4 (0.89), ZNF202 (0.89), ZNF217 (0.89), ZNF8 (0.92).